Pathway: Lysine biosynthesis - Lysobacter soyae
KEGG pathway lsy00300
Organism: Lysobacter soyae (Prokaryotes > Bacteria > other Gammaproteobacteria > Lysobacter)
Projected from a reference pathway through KEGG orthologs, so not all of it need apply to this organism.
Only part of this genome's gene assignments is listed here.
Class: Metabolism > Amino acid metabolism

Lysine biosynthesis, succinyl-DAP pathway, aspartate => lysine (module M00016, partly present)
1. L-Aspartate => 4-Phospho-L-aspartate. Reaction R00480.
2. 4-Phospho-L-aspartate => L-Aspartate 4-semialdehyde. Reaction R02291.
3. L-Aspartate 4-semialdehyde => (2S,4S)-4-Hydroxy-2,3,4,5-tetrahydrodipicolinate. L-Aspartate 4-semialdehyde + Pyruvate <=> (2S,4S)-4-Hydroxy-2,3,4,5-tetrahydrodipicolinate + H2O (R10147, EC 4.3.3.7). Catalysed by 4-hydroxy-tetrahydrodipicolinate synthase: dapA (H8L67_05255).
4. (2S,4S)-4-Hydroxy-2,3,4,5-tetrahydrodipicolinate => 2,3,4,5-Tetrahydrodipicolinate. 2,3,4,5-Tetrahydrodipicolinate + NAD+ + H2O <=> (2S,4S)-4-Hydroxy-2,3,4,5-tetrahydrodipicolinate + NADH + H+ (R04198, EC 1.17.1.8). Catalysed by 4-hydroxy-tetrahydrodipicolinate reductase: dapB (H8L67_05975). Alternatively: 2,3,4,5-Tetrahydrodipicolinate + NADP+ + H2O <=> (2S,4S)-4-Hydroxy-2,3,4,5-tetrahydrodipicolinate + NADPH + H+ (R04199, EC 1.17.1.8). Catalysed by 4-hydroxy-tetrahydrodipicolinate reductase: dapB.
5. 2,3,4,5-Tetrahydrodipicolinate => N-Succinyl-2-L-amino-6-oxoheptanedioate. Succinyl-CoA + 2,3,4,5-Tetrahydrodipicolinate + H2O <=> CoA + N-Succinyl-2-L-amino-6-oxoheptanedioate (R04365, EC 2.3.1.117). Catalysed by 2,3,4,5-tetrahydropyridine-2,6-dicarboxylate N-succinyltransferase: dapD (H8L67_07730).
6. N-Succinyl-2-L-amino-6-oxoheptanedioate <=> N-Succinyl-LL-2,6-diaminoheptanedioate. Reaction R04475.
7. N-Succinyl-LL-2,6-diaminoheptanedioate => LL-2,6-Diaminoheptanedioate. N-Succinyl-LL-2,6-diaminoheptanedioate + H2O <=> Succinate + LL-2,6-Diaminoheptanedioate (R02734, EC 3.5.1.18). Catalysed by succinyl-diaminopimelate desuccinylase: dapE (H8L67_07720).
8. LL-2,6-Diaminoheptanedioate <=> meso-2,6-Diaminoheptanedioate (R02735, EC 5.1.1.7). Catalysed by diaminopimelate epimerase: dapF (H8L67_02125).
9. meso-2,6-Diaminoheptanedioate => L-Lysine. Reaction R00451.

Further reactions
- UDP-N-acetylmuramoyl-L-alanyl-gamma-D-glutamyl-meso-2,6-diaminopimelate => UDP-N-acetylmuramoyl-L-alanyl-D-glutamyl-6-carboxy-L-lysyl-D-alanyl-D-alanine. ATP + UDP-N-acetylmuramoyl-L-alanyl-gamma-D-glutamyl-meso-2,6-diaminopimelate + D-Alanyl-D-alanine <=> ADP + Orthophosphate + UDP-N-acetylmuramoyl-L-alanyl-D-glutamyl-6-carboxy-L-lysyl-D-alanyl-D-alanine (R04617, EC 6.3.2.10). Catalysed by UDP-N-acetylmuramoyl-tripeptide--D-alanyl-D-alanine ligase: murF (H8L67_08845).
